AGORA2 Methylobacterium populi BJ001: Methionine and cysteine metabolism
Organism: Methylobacterium populi BJ001
20 reactions and 38 genes.
Reactions are grouped by the subsystem they have in other AGORA2 strains.

reaction | equation | compartment | EC | gene rule | PMID
AHC: Adenosylhomocysteinase | S-Adenosyl-L-homocysteine + Water <-> Adenosine + L-homocysteine | cytoplasm | 3.3.1.1 | g.1485.peg.4217 or g.1485.peg.791 or g.1485.peg.3340 or g.1485.peg.301 | -
AHSERL3: O-Acetyl-L-homoserine acetate-lyase | O-Acetyl-L-homoserine + Reduced thioredoxin + thiosulfate(2-) <-> Acetate + proton + L-homocysteine + Sulfite + Oxidized thioredoxin | cytoplasm | 2.5.1.49 | 441620.7.peg.2471 or 441620.7.peg.2525 or 441620.7.peg.3402 | -
CYSS3r: cysteine synthase (Thiosulfate) | O-Acetyl-L-serine + Reduced thioredoxin + thiosulfate(2-) <-> Acetate + L-cysteine + proton + Sulfite + Oxidized thioredoxin | cytoplasm | 2.5.1.47 | 441620.7.peg.1421 or 441620.7.peg.4668 or 441620.7.peg.949 | -
CYSDS: Cysteine Desulfhydrase | L-cysteine + Water -> Hydrogen sulfide + Ammonium + Pyruvate | cytoplasm | 4.4.1.1 | g.1485.peg.2347 or g.1485.peg.4486 | -
AHSERL2: O-acetylhomoserine (thiol)-lyase | O-Acetyl-L-homoserine + Hydrogen sulfide -> Acetate + proton + L-homocysteine | cytoplasm | 2.5.1.49 | 441620.7.2471.peg or 441620.7.2525.peg or 441620.7.3402.peg | -
CYSTS: Cystathionine Beta-Synthase | L-homocysteine + L-serine -> L-cystathionine + Water | cytoplasm | 4.2.1.22 | 441620.7.1421_7.peg or 441620.7.4668_7.peg or 441620.7.949_5.peg | -
CYSTGL: Cystathionine G-Lyase | L-cystathionine + Water -> 2-Oxobutanoate + L-cysteine + Ammonium | cytoplasm | 4.4.1.1 | g.1485.peg.2347 | -
CYSTL: cystathionine b-lyase | L-cystathionine + Water -> L-homocysteine + Ammonium + Pyruvate | cytoplasm | 4.4.1.8 | 441620.7.4798_18.peg | -
METS: Methionine Synthase | 5-Methyltetrahydrofolate + L-homocysteine -> proton + L-methionine + 5,6,7,8-Tetrahydrofolate | cytoplasm | 2.1.1.13 | 441620.7.1673.peg | -
METAT: Methionine Adenosyltransferase | ATP + Water + L-methionine -> S-Adenosyl-L-methionine + hydrogenphosphate + Diphosphate | cytoplasm | 2.5.1.6 | g.1485.peg.2634 | -
METGL: methionine g lyase | Water + L-methionine -> 2-Oxobutanoate + Methanethiol + Ammonium | cytoplasm | 4.4.1.11 | g.1485.peg.1241 | -
METSOXR1r: L-methionine-S-oxide reductase, reversible | L-Methionine Sulfoxide + Reduced thioredoxin <-> Water + L-methionine + Oxidized thioredoxin | cytoplasm | 1.8.4.13, 1.8.4.14 | g.1485.peg.137 or g.1485.peg.2593 or g.1485.peg.2120 | -
CYSS: cysteine synthase | O-Acetyl-L-serine + Hydrogen sulfide -> Acetate + L-cysteine + proton | cytoplasm | 2.5.1.47 | 441620.7.1421_7.peg or 441620.7.4668_7.peg or 441620.7.949_5.peg | -
SHSL2: O-succinylhomoserine lyase (H2S), irreversible | Hydrogen sulfide + O-Succinyl-L-homoserine -> proton + L-homocysteine + Succinate | cytoplasm | 4.2.99.9 | g.1485.peg.2768 or g.1485.peg.1367 or g.1485.peg.1474 | -
AHCYSNS_r: S-adenosylhomocysteine nucleosidase reversible | S-Adenosyl-L-homocysteine + Water <-> Adenine + S-Ribosyl-L-homocysteine | cytoplasm | 3.2.2.9 | g.1485.peg.3679 and g.1485.peg.3679 | -
HSERTA: homoserine O-trans-acetylase | Acetyl-CoA + L-homoserine <-> O-Acetyl-L-homoserine + Coenzyme A | cytoplasm | 2.3.1.31 | 441620.7.1569.peg or 441620.7.1570.peg or 441620.7.3631.peg or 441620.7.4568.peg | -
MCPST: 3-Mercaptopyruvate Sulfurtransferase | hydrogen cyanide + 3-mercaptopyruvate -> proton + Pyruvate + thiocyanate | cytoplasm | 2.8.1.2 | g.1485.peg.3187 | -
RE3009C | Phosphoadenosine phosphosulfate + Reduced thioredoxin -> 2 proton + adenosine 3,5-bismonophosphate(4-) + Sulfite + Oxidized thioredoxin | cytoplasm | - | g.1485.peg.1226 and g.1485.peg.1226 | -
SERATi: Serine acetyltransferase (EC 2.3.1.30) | Acetyl-CoA + L-serine -> O-Acetyl-L-serine + Coenzyme A | cytoplasm | 2.3.1.30 | 441620.7.1586_1.peg or 441620.7.2114_1.peg | -
r0060: L-Serine Ammonia-Lyase Ec:4.3.1.17 | L-serine -> Ammonium + Pyruvate | cytoplasm | 4.3.1.17 | g.1485.peg.3070 and g.1485.peg.3070 | -

Genes: g.1485.peg.4217, g.1485.peg.791, g.1485.peg.3340, g.1485.peg.301, g.1485.peg.3679, 441620.7.2471.peg, 441620.7.2525.peg, 441620.7.3402.peg, 441620.7.peg.2471, 441620.7.peg.2525, 441620.7.peg.3402, g.1485.peg.2347, g.1485.peg.4486, 441620.7.1421_7.peg, 441620.7.4668_7.peg, 441620.7.949_5.peg, 441620.7.peg.1421, 441620.7.peg.4668, 441620.7.peg.949, 441620.7.4798_18.peg, 441620.7.1569.peg, 441620.7.1570.peg, 441620.7.3631.peg, 441620.7.4568.peg, g.1485.peg.3187, g.1485.peg.2634, g.1485.peg.1241, 441620.7.1673.peg, g.1485.peg.137, g.1485.peg.2593, g.1485.peg.2120, g.1485.peg.1226, 441620.7.1586_1.peg, 441620.7.2114_1.peg, g.1485.peg.2768, g.1485.peg.1367, g.1485.peg.1474, g.1485.peg.3070